Organism: Diversispora epigaea. Proteins placed by automatic annotation (unreviewed entries).

Other members. Genes: Glove_109g124 (A0A397JB15)

Pathway: purine nucleoside salvage (purine metabolism) in Diversispora epigaea.
